Pseudomonas yamanorum SFB8.6
============================

Carbohydrate-active enzymes of this genome, by CAZy family (locus or protein name [GenBank protein]).
Taxonomy ID: 515393
Lineage: cellular organisms; Bacteria; Pseudomonadati; Pseudomonadota; Gammaproteobacteria; Pseudomonadales; Pseudomonadaceae; Pseudomonas
Glycoside Hydrolases (GH) in 38 proteins; GlycosylTransferases (GT) in 37 proteins; Polysaccharide Lyases (PL) in 3 proteins; Carbohydrate Esterases (CE) in 4 proteins; Auxiliary Activitys (AA) in 1 proteins; Carbohydrate-Binding Modules (CBM) in 8 proteins

GH3
  VYI69_03220 (BglX) [WVN18476.1]
  VYI69_04945 (NagZ) [WVN18802.1]
GH6
  VYI69_13785 [WVN20465.1]
GH8
  VYI69_21755 [WVN15990.1]
GH13
  VYI69_02050 (TreC) [WVN18248.1]
  VYI69_13995 [WVN20504.1]
  VYI69_13940 [WVN20493.1]
  VYI69_11925 (TreS) [WVN20119.1]
  VYI69_13990 (TreS) [WVN20503.1]
GH15
  VYI69_17985 [WVN15286.1]
GH17
  VYI69_19100 [WVN15484.1]
GH17+GT2
  VYI69_02515 [WVN18341.1]
GH19
  VYI69_21920 [WVN16020.1]
GH23
  VYI69_02070 (MltF) [WVN18252.1]
  VYI69_05680 [WVN18940.1]
  VYI69_04880 [WVN18790.1]
  VYI69_04570 [WVN18730.1]
GH23+CBM50+CBM50
  VYI69_14155 [WVN20535.1]
GH24
  VYI69_29755 [WVN17489.1]
GH33
  VYI69_01780 [WVN18197.1]
GH39
  VYI69_18090 [WVN15307.1]
GH50
  VYI69_02885 [WVN18413.1]
GH73
  VYI69_19605 (FlgJ) [WVN15582.1]
GH77
  VYI69_13935 (MalQ) [WVN20492.1]
GH102
  VYI69_25935 [WVN16771.1]
GH103
  VYI69_24375 [WVN16485.1]
  VYI69_24410 (MltB) [WVN16491.1]
GH186
  VYI69_30180 [WVN17571.1]
  VYI69_02280 [WVN18294.1]
GHnc
  VYI69_29295 [WVN17405.1]
  VYI69_15555 [WVN20798.1]
  VYI69_15180 [WVN20729.1]
  VYI69_20110 (MltG) [WVN15676.1]
  VYI69_24405 [WVN16490.1]
GT1
  VYI69_14855 [WVN20667.1]
  VYI69_14850 [WVN20666.1]
GT2
  VYI69_05550 [WVN18916.1]
  VYI69_13970 [WVN20499.1]
  VYI69_30695 [WVN17670.1]
  VYI69_18070 [WVN15303.1]
  VYI69_28995 (PgaC) [WVN17350.1]
  VYI69_12425 (ArnC) [WVN20209.1]
  VYI69_22745 (Alg8) [WVN16178.1]
  VYI69_30470 [WVN17625.1]
GT4
  VYI69_05575 [WVN18921.1]
  VYI69_18100 [WVN15309.1]
  VYI69_30690 [WVN17669.1]
  VYI69_30635 [WVN17658.1]
  VYI69_18095 [WVN15308.1]
  VYI69_18085 [WVN15306.1]
  VYI69_01190 [WVN18083.1]
GT5
  VYI69_13925 (GlgA) [WVN20490.1]
GT9
  VYI69_30625 (WaaF) [WVN17656.1]
  VYI69_30630 (WaaC) [WVN17657.1]
GT19
  VYI69_02630 (LpxB) [WVN18364.1]
GT28
  VYI69_22960 (MurG) [WVN16219.1]
GT30
  VYI69_30740 (WaaA) [WVN17679.1]
GT35
  VYI69_30065 [WVN17548.1]
GT51
  VYI69_30345 [WVN17601.1]
  VYI69_00555 (MrcB) [WVN17969.1]
  VYI69_28050 (PbpC) [WVN17174.1]
  VYI69_26255 (MtgA) [WVN16835.1]
GT83
  VYI69_12440 (ArnT) [WVN20212.1]
  VYI69_08005 (ArnT) [WVN19371.1]
GT104
  VYI69_05805 (EarP) [WVN18965.1]
GT119
  VYI69_22965 (FtsW) [WVN16220.1]
  VYI69_24415 (RodA) [WVN21045.1]
GT121
  VYI69_30700 [WVN17671.1]
GTnc
  VYI69_11130 [WVN19967.1]
  VYI69_14860 (fragment) [WVN20983.1]
PL5
  VYI69_22775 [WVN16184.1]
PL7
  VYI69_25870 [WVN16760.1]
PL14
  VYI69_14870 [WVN20669.1]
CE4
  VYI69_06110 (PuuE) [WVN19023.1]
CE4+GH153
  VYI69_28990 (PgaB) [WVN17349.1]
CE9
  VYI69_02105 (NagA) [WVN18259.1]
CE11
  VYI69_22930 (LpxC) [WVN16213.1]
AA10
  VYI69_10985 [WVN19938.1]
CBM48+GH13
  VYI69_13930 (TreZ) [WVN20491.1]
  VYI69_13985 (GlgB) [WVN20502.1]
  VYI69_13950 (GlgX) [WVN20495.1]
CBM50
  VYI69_02720 [WVN20889.1]
  VYI69_29530 (LysM) [WVN17448.1]
  VYI69_19860 [WVN15628.1]
  VYI69_30885 [WVN17706.1]